Organism: Nymphaea colorata

Inferred computationally, by protein orthology, from the curated rice pathway; names of forms and residue numbers follow that pathway's proteins.

Steps:

(1) a fatty acid+coenzyme A+ATP->a fatty acyl CoA+diphosphate+AMP
Inputs: a fatty acid + CoA-SH + ATP
Outputs: FACoA + PPi + AMP
Location: cytosol
Catalysed by: Long-chain-fatty-acid--CoA ligase., long-chain fatty acid-CoA ligase activity (EC 6.2.1.3)
Where:
  a fatty acid = fatty acid
  CoA-SH = coenzyme A(4-)
  FACoA = fatty acyl-CoA(4-)
  Long-chain-fatty-acid--CoA ligase. = any of NC1G0109490, NC8G0212650

Participating genes (2): NC1G0109490, NC8G0212650

Name of the pathway: Acyl-CoA synthetase pathway
Plant Reactome R-NCO-1119623

Part of: Fatty acid and lipid metabolism